Galactose metabolism in Clostridium tetanomorphum DSM 665
Subsystem of EMBL GEMs Clostridium tetanomorphum DSM 665, a genome-scale metabolic model of Clostridium tetanomorphum DSM 665. It holds 3 reactions and 2 genes.
The model file names no subsystems; reactions are grouped by the subsystem or pathway that their identifiers have in BiGG, VMH, KEGG or MetaCyc, so a group may be only a fragment of its pathway.

- Alpha-D-Galactose 1-phosphate + H+ + UTP ⇌ Diphosphate + UDPgalactose in the cytosol. Galactose 1 phosphate uridylyltransferase (EC 2.7.7.64), encoded by WP_035144705.1 or WP_035149069.1.
- H2O + Tryptophanyl-beta-D-glucuronide → D-Glucuronate + H+ + L-Tryptophan in the cytosol. Beta-glucuronidase (tryptophanyl), no gene assigned.
- L-Tryptophan + UDP-D-glucuronate ⇌ UDP + Tryptophanyl-beta-D-glucuronide in the cytosol. Glucuronosyltransferase (tryptophanyl), no gene assigned.

Genes: WP_035144705.1, WP_035149069.1